A KEGG organism pathway
Organism: Photobacterium profundum (Prokaryotes > Bacteria > other Gammaproteobacteria > Photobacterium)
Projected from a reference pathway through KEGG orthologs, so not all of it need apply to this organism.

Reaction sequence 1 (genes listed for only part of it):
Step 1: D-Arginine => 5-Guanidino-2-oxopentanoate. Reaction R11018. No gene is listed for this step.
Step 2: 5-Guanidino-2-oxopentanoate => L-Arginine. 5-Guanidino-2-oxopentanoate + NADH + H+ + Ammonia <=> L-Arginine + NAD+ + H2O (R11031, EC 1.4.1.25). Catalysed by L-arginine dehydrogenase: PA3862 (PBPRB0030). Alternatively: 5-Guanidino-2-oxopentanoate + NADPH + H+ + Ammonia <=> L-Arginine + NADP+ + H2O (R11032, EC 1.4.1.25). Catalysed by L-arginine dehydrogenase: PA3862.

Further reactions:
* L-Arginine <=> D-Arginine (R00567, EC 5.1.1.10). Catalysed by amino-acid racemase: ALR (PBPRA3385).
* L-Alanine <=> D-Alanine (R00401, EC 5.1.1.1). Catalysed by alanine racemase: ALR (PBPRA3330), ALR (PBPRB1952).
* D-Alanine => D-Alanyl-D-alanine. ATP + 2 D-Alanine <=> ADP + Orthophosphate + D-Alanyl-D-alanine (R01150, EC 6.3.2.4). Catalysed by D-alanine-D-alanine ligase: PBPRB0927.
* L-Aspartate <=> D-Aspartate (R00491, EC 5.1.1.13). Catalysed by aspartate racemase: STY4866 (PBPRA2356).
* L-Glutamine <=> D-Glutamine (R00579, EC 5.1.1.10). Catalysed by amino-acid racemase: ALR.
* D-Glutamine => D-Glutamate. D-Glutamine + H2O <=> D-Glutamate + Ammonia (R01579, EC 3.5.1.2). Catalysed by glutaminase: SF1569 (PBPRA3151).
* D-Glutamate => UDP-N-acetylmuramoyl-L-alanyl-D-glutamate. ATP + UDP-N-acetylmuramoyl-L-alanine + D-Glutamate <=> ADP + Orthophosphate + UDP-N-acetylmuramoyl-L-alanyl-D-glutamate (R02783, EC 6.3.2.9). Catalysed by UDP-N-acetylmuramoylalanine--D-glutamate ligase: MURD (PBPRA3217).
* D-Glutamate => N-Acetyl-D-glutamate. D-Glutamate + Acetyl-CoA <=> N-Acetyl-D-glutamate + CoA (R13096, EC 2.3.1.-). Catalysed by D-glutamate N-acetyltransferase: R03105 (PBPRA1897).
* N-Acetyl-D-glutamate <=> N-Acetyl-L-glutamate (R13097, EC 5.1.1.25). Catalysed by L-Ala-D/L-Glu epimerase / N-acetyl-D-glutamate racemase: ATU1648 (PBPRA1898).
* L-Glutamate <=> D-Glutamate (R00260, EC 5.1.1.3). Catalysed by glutamate racemase: MURI (PBPRA3462).
* L-Serine <=> D-Serine (R00589, EC 5.1.1.10). Catalysed by amino-acid racemase: ALR.
* D-Serine <=> Pyruvate. D-Serine <=> Pyruvate + Ammonia (R00221, EC 4.3.1.18). Catalysed by D-serine dehydratase: S2570 (PBPRB1408).
* L-Ornithine <=> D-Ornithine (R00672, EC 5.1.1.10, 5.1.1.12). Catalysed by ornithine racemase: PBPRA2731, STY2588 (PBPRB0280), T0506 (PBPRB1850); amino-acid racemase: ALR.
* D-Phenylalanine => Phenylpyruvate. D-Phenylalanine + H2O + Quinone <=> Phenylpyruvate + Ammonia + Hydroquinone (R01374, EC 1.4.5.1). Catalysed by D-amino-acid dehydrogenase: VP0623 (PBPRB1593).
* L-Cysteine <=> D-Cysteine (R00903, EC 5.1.1.10). Catalysed by amino-acid racemase: ALR.
* LL-2,6-Diaminoheptanedioate <=> meso-2,6-Diaminoheptanedioate (R02735, EC 5.1.1.7). Catalysed by diaminopimelate epimerase: DAPF (PBPRA3522).
* meso-2,6-Diaminoheptanedioate => L-Lysine. meso-2,6-Diaminoheptanedioate <=> L-Lysine + CO2 (R00451, EC 4.1.1.20). Catalysed by diaminopimelate decarboxylase: PSPTO022 (PBPRA3523).
* L-Lysine <=> D-Lysine (R00460, EC 5.1.1.10). Catalysed by amino-acid racemase: ALR.

Other genes on the map:
* PBPRA1964: hypothetical D-alanine-D-alanine ligase

Name of this pathway: D-Amino acid metabolism - Photobacterium profundum
KEGG pathway ppr00470
Class: Metabolism > Metabolism of other amino acids
